Organism: Altererythrobacter ishigakiensis. Proteins placed by automatic annotation (unreviewed entries).

Sub-pathway: pyridoxine 5'-phosphate from D-erythrose 4-phosphate
Step 4 of 5: 4-hydroxythreonine-4-phosphate dehydrogenase (EC 1.1.1.262). Genes: pdxA (JN10_2484, A0A562UMV1)
  4-(phosphooxy)-L-threonine + NAD(+) = 3-amino-2-oxopropyl phosphate + CO2 + NADH [RHEA:32275]
Step 5 of 5: pyridoxine 5'-phosphate synthase (EC 2.6.99.2). Genes: pdxJ (JN10_1275, A0A562UVJ4)
  3-amino-2-oxopropyl phosphate + 1-deoxy-D-xylulose 5-phosphate = pyridoxine 5'-phosphate + phosphate + 2 H2O + H(+) [RHEA:15265]

Pathway: pyridoxine 5'-phosphate biosynthesis (cofactor biosynthesis) in Altererythrobacter ishigakiensis.
